Phosphatidylethanolamine biosynthesis in Nocardiopsis composta

Class: Phospholipid metabolism. Proteins placed by automatic annotation (unreviewed entries).

Sub-pathway: phosphatidylethanolamine from CDP-diacylglycerol
Step 2 of 2: phosphatidylserine decarboxylase (EC 4.1.1.65). Genes: psd (HDA36_001802, A0A7W8QL04)
  a 1,2-diacyl-sn-glycero-3-phospho-L-serine + H(+) = a 1,2-diacyl-sn-glycero-3-phosphoethanolamine + CO2 [RHEA:20828]
